One subsystem of AGORA2 Bacteroides salyersiae CL02T12C01, a genome-scale metabolic model of Bacteroides salyersiae CL02T12C01, version 2.01: 12 reactions and 14 genes.

- apoprotein + CoA -> acyl carrier protein + H+ + adenosine 3,5-bismonophosphate(4-) in the cytosol. acyl-carrier protein synthase (EC 2.7.8.7), encoded by HMPREF1071_RS15770 or ppdK. MetaNetX MNXR81542.
- ATP + pantetheine <-> ADP + H+ + Pantetheine 4-phosphate in the cytosol. ATP:Pantothenate 4-Phosphotransferase (EC 2.7.1.33), encoded by 997887.3.337_9.peg. MetaNetX MNXR5843.
- ATP + H+ + Pantetheine 4-phosphate -> Dephospho-CoA + Diphosphate in the cytosol. Phosphopantetheine Adenylyltransferase (Ec 2.7.7.3), encoded by 997887.3.1590_16.peg or 997887.3.1637_16.peg or 997887.3.1805_15.peg. MetaNetX MNXR4514.
- ATP + Dephospho-CoA -> ADP + CoA + H+ in the cytosol. Dephospho Coenzyme A Kinase (EC 2.7.1.24), encoded by 997887.3.103_12.peg. Rhea 18248; KEGG R00130; MetaNetX MNXR97762.
- 2-Dehydropantoate <-> 3-methyl-2-oxobutanoate + formaldehyde in the cytosol. 2 dehydropantoate formaldehyde lyase 3 methyl 2 oxobutanoate forming, encoded by HMPREF1071_RS13075 or HMPREF1071_RS11090. MetaNetX MNXR7147.
- 3-methyl-2-oxobutanoate + H2O + 5,10-Methylenetetrahydrofolate -> 2-Dehydropantoate + 5,6,7,8-Tetrahydrofolate in the cytosol. 3-methyl-2-oxobutanoate hydroxymethyltransferase (EC 2.1.2.11), encoded by 997887.3.2850.peg. MetaNetX MNXR3626.
- 2-Dehydropantoate + H+ + NADPH -> NADP+ + (R)-Pantoate in the cytosol. 2-dehydropantoate 2-reductase (EC 1.1.1.169), encoded by 997887.3.1779.peg.
- beta-alanine + ATP + (R)-Pantoate -> AMP + H+ + (R)-Pantothenate + Diphosphate in the cytosol. pantothenate synthase (EC 6.3.2.1), encoded by 997887.3.438.peg. MetaNetX MNXR4088.
- ATP + (R)-Pantothenate -> D-4-Phosphopantothenate + ADP + H+ in the cytosol. Pantothenate Kinase (EC 2.7.1.33), encoded by 997887.3.337_9.peg. Rhea 16376; KEGG R03018; MetaNetX MNXR103050.
- D-4-Phosphopantothenate + ATP + L-cysteine -> N-((R)-4-Phosphopantothenoyl)-L-cysteine + AMP + H+ + Diphosphate in the cytosol. Phosphopantothenate-Cysteine Ligase (EC 6.3.2.-, 6.3.2.5), encoded by HMPREF1071_RS19810. Rhea 25159; KEGG R04230; MetaNetX MNXR103120.
- N-((R)-4-Phosphopantothenoyl)-L-cysteine + H+ -> CO2 + Pantetheine 4-phosphate in the cytosol. Phosphopantothenoylcysteine Decarboxylase (EC 4.1.1.36), encoded by 997887.3.4194.peg. Rhea 16796; KEGG R03269; MetaNetX MNXR103098.
- D-4-Phosphopantothenate + CTP + L-cysteine -> N-((R)-4-Phosphopantothenoyl)-L-cysteine + CMP + H+ + Diphosphate in the cytosol. (R)-4-Phosphopantothenate:L-Cysteine Ligase Ec:6.3.2.5, encoded by 997887.3.4194.peg. MetaNetX MNXR4400.

Subsystem: CoA synthesis